Organism: Vanilla planifolia
Source: MapMan bin assignment (PLAZA 5.0)

Genes assigned to this bin (1):
- HPP92_019900

MapMan bin: Secondary metabolism > phenolics > flavonoid biosynthesis > flavonol glycosides > flavonol-3-O-glycoside rhamnosyltransferase
Identifier: 9.2.2.7.3
Parent bin: Secondary metabolism > phenolics > flavonoid biosynthesis > flavonol glycosides
